Lipoprotein biosynthesis (signal peptide cleavage) in Spelaeicoccus albus

Class: Protein modification. Proteins placed by automatic annotation (unreviewed entries).

Other members. Genes: lspA (BJY26_003288, A0A7Z0D4Y7)
